Carbohydrate-active enzymes of one genome, by CAZy family (locus or protein name [GenBank protein]).
Glycoside Hydrolases (GH) in 52 proteins; GlycosylTransferases (GT) in 75 proteins; Carbohydrate Esterases (CE) in 5 proteins; Carbohydrate-Binding Modules (CBM) in 12 proteins

GH2 (1): L0Z39_28500 [UQO01729.1]
GH3 (3): L0Z39_28580 [UQO01741.1]; L0Z39_10485 [UQO01105.1]; L0Z39_17560 (NagZ) [UQN99319.1]
GH8 (1): L0Z39_15935 (BcsZ) [UQN99011.1]
GH13 (2): L0Z39_01570 (TreY) [UQN98238.1]; L0Z39_01595 (TreS) [UQN98375.1]
GH15 (2): L0Z39_01785 [UQN98377.1]; L0Z39_10860 [UQO01177.1]
GH18+CBM5+CBM5 (1): L0Z39_14405 [UQN98728.1]
GH20 (1): L0Z39_08395 [UQO00705.1]
GH23 (4): L0Z39_23245 [UQO03350.1]; L0Z39_07285 [UQO00492.1]; L0Z39_16795 [UQN99176.1]; L0Z39_18560 [UQN99506.1]
GH23+CBM50+CBM50 (1): L0Z39_16500 [UQN99118.1]
GH24 (1): L0Z39_16775 [UQN99172.1]
GH28 (2): L0Z39_21275 [UQO02974.1]; L0Z39_03405 [UQN97744.1]
GH31 (1): L0Z39_28775 [UQO01778.1]
GH32 (1): L0Z39_28195 [UQO01672.1]
GH36 (1): L0Z39_01910 [UQN98302.1]
GH37 (1): L0Z39_24950 (TreA) [UQO03673.1]
GH42 (2): L0Z39_02670 [UQN97608.1]; L0Z39_21155 [UQO02950.1]
GH53 (1): L0Z39_02660 [UQN97606.1]
GH68 (1): L0Z39_28190 [UQO01671.1]
GH73 (1): L0Z39_07370 (FlgJ) [UQO00508.1]
GH77 (1): L0Z39_01575 (MalQ) [UQN98239.1]
GH87 (1): L0Z39_28520 [UQO04279.1]
GH92 (3): L0Z39_33065 [UQO02591.1]; L0Z39_33070 [UQO02592.1]; L0Z39_03715 [UQN97800.1]
GH102 (1): L0Z39_06485 [UQO00343.1]
GH103 (1): L0Z39_17980 (MltB) [UQN99400.1]
GH114 (1): L0Z39_01915 [UQN98303.1]
GH176 (1): L0Z39_24375 [UQO03567.1]
GHnc (7): L0Z39_34020 [UQO02755.1]; L0Z39_25060 [UQO03695.1]; L0Z39_27355 [UQO04132.1]; L0Z39_20920 [UQN99954.1]; L0Z39_33240 [UQO02620.1]; L0Z39_16060 [UQN99036.1]; L0Z39_13225 (MltG) [UQN98501.1]
GHnc+GH13 (1): L0Z39_01600 [UQN98243.1]
GT1 (3): L0Z39_23500 [UQO03398.1]; L0Z39_31100 [UQO02214.1]; L0Z39_13875 [UQN98626.1]
GT2 (13): L0Z39_01365 [UQN98199.1]; L0Z39_16260 [UQN99075.1]; L0Z39_30570 [UQO02116.1]; L0Z39_21480 [UQO03015.1]; L0Z39_18800 [UQN99553.1]; L0Z39_23510 [UQO03400.1]; L0Z39_08725 [UQO00769.1]; L0Z39_01330 [UQN98193.1]; L0Z39_29085 (PgaC) [UQO01833.1]; L0Z39_02835 [UQN97641.1]; L0Z39_10945 [UQO01191.1]; L0Z39_13395 [UQN98533.1]; L0Z39_15910 (BcsA) [UQN99006.1]
GT2+GH26 (1): L0Z39_25095 [UQO03702.1]
GT4 (26): L0Z39_34000 [UQO02751.1]; L0Z39_18850 [UQN99562.1]; L0Z39_30550 [UQO02112.1]; L0Z39_11130 [UQO01226.1]; L0Z39_10935 [UQO01189.1]; L0Z39_18845 [UQN99561.1]; L0Z39_10920 [UQO01550.1]; L0Z39_18890 [UQN99569.1]; L0Z39_18860 [UQN99564.1]; L0Z39_18835 [UQN99560.1]; L0Z39_28530 [UQO04281.1]; L0Z39_18805 [UQN99554.1]; L0Z39_28525 [UQO04280.1]; L0Z39_19480 [UQN99679.1]; L0Z39_17430 [UQN99297.1]; L0Z39_27865 [UQO04230.1]; L0Z39_28540 [UQO01733.1]; L0Z39_30555 [UQO02113.1]; L0Z39_01385 [UQN98203.1]; L0Z39_19490 [UQO01606.1]; L0Z39_34480 [UQO02841.1]; L0Z39_19475 [UQN99678.1]; L0Z39_13265 [UQN98508.1]; L0Z39_05115 [UQO00088.1]; L0Z39_18885 [UQN99568.1]; L0Z39_01345 [UQN98195.1]
GT4+GT4 (1): L0Z39_29815 [UQO01974.1]
GT9 (7): L0Z39_01340 [UQN98194.1]; L0Z39_18785 (WaaC) [UQN99550.1]; L0Z39_18385 (WaaC) [UQN99473.1]; L0Z39_10925 [UQO01551.1]; L0Z39_01320 [UQN98191.1]; L0Z39_10940 [UQO01190.1]; L0Z39_09350 (WaaF) [UQO00887.1]
GT19 (1): L0Z39_12625 (LpxB) [UQO01500.1]
GT20 (3): L0Z39_27330 (OtsA) [UQO04127.1]; L0Z39_17440 (OtsA) [UQN99299.1]; L0Z39_10590 (OtsA) [UQO01125.1]
GT21 (1): L0Z39_17380 (HpnI) [UQN99287.1]
GT25 (1): L0Z39_27500 [UQO04158.1]
GT28 (1): L0Z39_20565 (MurG) [UQN99891.1]
GT30 (1): L0Z39_18775 (WaaA) [UQN99548.1]
GT41 (1): L0Z39_05055 [UQO00077.1]
GT51 (7): L0Z39_26475 (PbpC) [UQO03963.1]; L0Z39_20295 (MtgA) [UQN99838.1]; L0Z39_21990 [UQO03116.1]; L0Z39_27780 [UQO04213.1]; L0Z39_05835 [UQO00219.1]; L0Z39_22875 [UQO03283.1]; L0Z39_12910 [UQN98446.1]
GT83 (1): L0Z39_13410 [UQN98536.1]
GT104 (1): L0Z39_17545 (EarP) [UQN99316.1]
GT107+GT107 (1): L0Z39_19495 (fragment) [UQN99681.1]
GT119 (2): L0Z39_20570 (FtsW) [UQN99892.1]; L0Z39_06890 (RodA) [UQO00414.1]
GT121 (1): L0Z39_10930 [UQO01552.1]
GTnc (2): L0Z39_30565 [UQO02115.1]; L0Z39_18855 [UQN99563.1]
CE4 (1): L0Z39_12815 (PuuE) [UQN98429.1]
CE4+GH153 (1): L0Z39_29080 (PgaB) [UQO04287.1]
CE9 (1): L0Z39_08375 (NagA) [UQO00702.1]
CE11 (2): L0Z39_20530 (LpxC) [UQN99884.1]; L0Z39_19400 [UQN99664.1]
CBM32 (1): L0Z39_23550 [UQO03408.1]
CBM48+GH13 (3): L0Z39_01585 (GlgX) [UQN98241.1]; L0Z39_01580 (TreZ) [UQN98240.1]; L0Z39_01590 (GlgB) [UQN98242.1]
CBM50 (5): L0Z39_26255 [UQO03920.1]; L0Z39_16350 [UQN99091.1]; L0Z39_13595 [UQN98572.1]; L0Z39_30140 [UQO02036.1]; L0Z39_13290 (LysM) [UQN98513.1]
CBM66+GH5 (1): L0Z39_31060 [UQO02206.1]

This is Burkholderia cenocepacia 2009Ycf95III.